Spermidine biosynthesis in Actinomyces bowdenii

Class: Amine and polyamine biosynthesis. Proteins placed by automatic annotation (unreviewed entries).

Sub-pathway: spermidine from putrescine
Step 1 of 1: spermidine synthase (EC 2.5.1.16). Genes: speE (EII10_06945, A0A3P1V9I0)
  S-adenosyl 3-(methylsulfanyl)propylamine + putrescine = S-methyl-5'-thioadenosine + spermidine + H(+) [RHEA:12721]
